brassinosteroid biosynthesis II

Organism: Sorghum bicolor
Source: SorghumCyc 1.0.1 (computationally predicted pathway/genome database)

Steps:
1. campesterol => campest-4-en-3β-ol (EC 5.3.3.1; RXN-709)
   no enzyme is linked to this step in the database
2. campest-4-en-3β-ol => campest-4-en-3-one (EC 1.1.1.145; RXN-710)
   enzyme: RHM1, putative, expressed, encoded by Sb01g039220.1 (SB01G039220.1), Sb01g039340.1 (SB01G039340.1), Sb09g008220.1 (SB09G008220.1), Sb04g031900.1 (SB04G031900.1)
   enzyme: leucoanthocyanidin reductase, putative, encoded by Sb03g006250.1 (SB03G006250.1), Sb03g007400.1 (SB03G007400.1), Sb03g009840.1 (SB03G009840.1), Sb03g009840.2 (SB03G009840.2), Sb03g011580.1 (SB03G011580.1), Sb03g022910.1 (SB03G022910.1), Sb03g022920.1 (SB03G022920.1), Sb03g022940.1 (SB03G022940.1), Sb03g022970.1 (SB03G022970.1), Sb03g028880.1 (SB03G028880.1), Sb03g028890.1 (SB03G028890.1), Sb03g038620.1 (SB03G038620.1), Sb03g038630.1 (SB03G038630.1), Sb03g038640.1 (SB03G038640.1), Sb03g041250.1 (SB03G041250.1), Sb02g014910.1 (SB02G014910.1), Sb02g028580.1 (SB02G028580.1), Sb02g028590.1 (SB02G028590.1), Sb02g028600.1 (SB02G028600.1), Sb02g028610.1 (SB02G028610.1), Sb02g028620.1 (SB02G028620.1), Sb02g028700.1 (SB02G028700.1), Sb01g044880.1 (SB01G044880.1), Sb01g044900.1 (SB01G044900.1), Sb01g046720.1 (SB01G046720.1), Sb01g003470.1 (SB01G003470.1), Sb01g003480.1 (SB01G003480.1), Sb10g005700.1 (SB10G005700.1), Sb10g024470.1 (SB10G024470.1), Sb10g024480.1 (SB10G024480.1), Sb10g024490.1 (SB10G024490.1), Sb10g024490.2 (SB10G024490.2), Sb10g024500.1 (SB10G024500.1), Sb10g024510.1 (SB10G024510.1), Sb10g024520.1 (SB10G024520.1), Sb10g027560.1 (SB10G027560.1), Sb10g027560.2 (SB10G027560.2), Sb10g027560.3 (SB10G027560.3), Sb09g003710.1 (SB09G003710.1), Sb07g005070.1 (SB07G005070.1), Sb07g021680.1 (SB07G021680.1), Sb07g027340.1 (SB07G027340.1), Sb06g026100.1 (SB06G026100.1), Sb06g026100.2 (SB06G026100.2), Sb06g029520.1 (SB06G029520.1), Sb06g029540.1 (SB06G029540.1), Sb06g029540.2 (SB06G029540.2), Sb06g029540.3 (SB06G029540.3), Sb06g029550.1 (SB06G029550.1), Sb06g029560.1 (SB06G029560.1), Sb06g029570.1 (SB06G029570.1), Sb06g029580.1 (SB06G029580.1), Sb06g029590.1 (SB06G029590.1), Sb06g029600.1 (SB06G029600.1), Sb06g029610.1 (SB06G029610.1), Sb06g029620.1 (SB06G029620.1), Sb06g029630.1 (SB06G029630.1), Sb05g020500.1 (SB05G020500.1), Sb04g004290.1 (SB04G004290.1), Sb04g005510.1 (SB04G005510.1), Sb04g005550.1 (SB04G005550.1), Sb04g011550.1 (SB04G011550.1), Sb04g036770.1 (SB04G036770.1), Sb04g036780.1 (SB04G036780.1)
   enzyme: UDP-glucuronic acid decarboxylase 1, putative, expressed, encoded by Sb01g039350.1 (SB01G039350.1), Sb01g039350.2 (SB01G039350.2), Sb03g012980.1 (SB03G012980.1), Sb03g039180.1 (SB03G039180.1), Sb09g018070.1 (SB09G018070.1), Sb01g035730.1 (SB01G035730.1), Sb01g039050.1 (SB01G039050.1)
   enzyme: myrosinase precursor, putative, expressed, encoded by Sb03g008350.1 (SB03G008350.1), Sb03g008350.2 (SB03G008350.2), Sb03g029560.1 (SB03G029560.1), Sb03g037780.1 (SB03G037780.1), Sb03g042690.1 (SB03G042690.1), Sb01g043030.1 (SB01G043030.1), Sb02g028400.1 (SB02G028400.1), Sb02g029620.1 (SB02G029620.1), Sb02g029640.1 (SB02G029640.1), Sb02g029640.2 (SB02G029640.2), Sb02g029640.3 (SB02G029640.3), Sb02g029640.4 (SB02G029640.4), Sb02g041550.1 (SB02G041550.1), Sb01g010825.1 (SB01G010825.1), Sb01g010830.1 (SB01G010830.1), Sb01g010840.1 (SB01G010840.1), Sb01g010840.2 (SB01G010840.2), Sb01g013360.1 (SB01G013360.1), Sb10g012220.1 (SB10G012220.1), Sb10g022300.1 (SB10G022300.1), Sb10g027600.1 (SB10G027600.1), Sb10g028060.1 (SB10G028060.1), Sb09g018160.1 (SB09G018160.1), Sb09g018180.1 (SB09G018180.1), Sb09g018180.2 (SB09G018180.2), Sb08g005500.1 (SB08G005500.1), Sb08g007570.1 (SB08G007570.1), Sb08g007586.1 (SB08G007586.1), Sb08g007610.1 (SB08G007610.1), Sb08g007650.1 (SB08G007650.1), Sb06g019830.1 (SB06G019830.1), Sb06g019840.1 (SB06G019840.1), Sb06g019850.1 (SB06G019850.1), Sb06g019860.1 (SB06G019860.1), Sb06g019880.1 (SB06G019880.1), Sb06g022385.1 (SB06G022385.1), Sb06g022410.1 (SB06G022410.1), Sb06g022420.1 (SB06G022420.1), Sb06g022450.1 (SB06G022450.1), Sb06g022460.1 (SB06G022460.1), Sb06g022470.1 (SB06G022470.1), Sb06g022490.1 (SB06G022490.1), Sb06g022500.1 (SB06G022500.1), Sb06g022510.1 (SB06G022510.1)
   enzyme: isoflavone reductase homolog IRL, putative, expressed, encoded by Sb03g008740.1 (SB03G008740.1), Sb03g008750.1 (SB03G008750.1), Sb03g008760.1 (SB03G008760.1), Sb03g029820.1 (SB03G029820.1), Sb03g043200.1 (SB03G043200.1), Sb08g016160.1 (SB08G016160.1), Sb08g016160.2 (SB08G016160.2), Sb08g016170.1 (SB08G016170.1), Sb08g016170.2 (SB08G016170.2), Sb04g030570.1 (SB04G030570.1)
   enzyme: 3-beta hydroxysteroid dehydrogenase/isomerase family protein, expressed, encoded by Sb03g016080.1 (SB03G016080.1), Sb06g015130.1 (SB06G015130.1)
   enzyme: protein capI, putative, expressed, encoded by Sb03g026790.1 (SB03G026790.1), Sb01g041030.1 (SB01G041030.1), Sb02g002660.1 (SB02G002660.1), Sb02g021780.1 (SB02G021780.1), Sb02g029130.1 (SB02G029130.1), Sb02g030500.1 (SB02G030500.1), Sb01g016500.1 (SB01G016500.1), Sb10g005920.1 (SB10G005920.1), Sb01g025920.1 (SB01G025920.1), Sb07g018840.1 (SB07G018840.1), Sb07g026520.1 (SB07G026520.1), Sb06g018780.1 (SB06G018780.1), Sb06g018800.1 (SB06G018800.1), Sb06g018810.1 (SB06G018810.1), Sb06g018820.1 (SB06G018820.1), Sb06g018830.1 (SB06G018830.1), Sb06g028720.1 (SB06G028720.1), Sb06g028720.2 (SB06G028720.2), Sb01g033970.1 (SB01G033970.1), Sb01g035380.1 (SB01G035380.1), Sb04g010030.1 (SB04G010030.1), Sb04g010040.1 (SB04G010040.1), Sb04g023830.1 (SB04G023830.1), Sb01g037860.1 (SB01G037860.1), Sb04g035630.1 (SB04G035630.1)
   enzyme: dihydroflavonol-4-reductase, putative, expressed, encoded by Sb03g029100.1 (SB03G029100.1), Sb01g028030.1 (SB01G028030.1), Sb09g029490.1 (SB09G029490.1)
   enzyme: thiol protease aleurain precursor, putative, expressed, encoded by Sb03g043220.1 (SB03G043220.1), Sb03g047290.1 (SB03G047290.1), Sb02g011230.1 (SB02G011230.1), Sb02g025920.1 (SB02G025920.1), Sb02g025930.1 (SB02G025930.1), Sb02g025930.2 (SB02G025930.2), Sb02g028840.1 (SB02G028840.1), Sb02g028850.1 (SB02G028850.1), Sb02g029890.1 (SB02G029890.1), Sb02g033270.1 (SB02G033270.1), Sb02g041210.1 (SB02G041210.1), Sb02g041230.1 (SB02G041230.1), Sb02g041240.1 (SB02G041240.1), Sb02g042270.1 (SB02G042270.1), Sb01g005350.1 (SB01G005350.1), Sb01g007820.1 (SB01G007820.1), Sb10g009830.1 (SB10G009830.1), Sb10g009840.1 (SB10G009840.1), Sb10g009850.1 (SB10G009850.1), Sb10g027570.1 (SB10G027570.1), Sb10g027980.1 (SB10G027980.1), Sb10g027990.1 (SB10G027990.1), Sb10g028000.1 (SB10G028000.1), Sb10g028010.1 (SB10G028010.1), Sb01g048450.1 (SB01G048450.1), Sb09g000960.1 (SB09G000960.1), Sb01g048450.2 (SB01G048450.2), Sb09g024940.1 (SB09G024940.1), Sb01g048450.3 (SB01G048450.3), Sb07g002740.1 (SB07G002740.1), Sb07g024430.1 (SB07G024430.1), Sb07g026400.1 (SB07G026400.1), Sb06g000780.1 (SB06G000780.1), Sb01g032090.1 (SB01G032090.1), Sb06g002110.1 (SB06G002110.1), Sb06g002130.1 (SB06G002130.1), Sb06g002140.1 (SB06G002140.1), Sb06g002150.1 (SB06G002150.1), Sb06g002160.1 (SB06G002160.1), Sb06g002170.1 (SB06G002170.1), Sb06g005410.1 (SB06G005410.1), Sb06g010850.1 (SB06G010850.1), Sb06g011681.1 (SB06G011681.1), Sb01g032940.1 (SB01G032940.1), Sb01g032940.2 (SB01G032940.2), Sb01g032950.1 (SB01G032950.1), Sb01g032960.1 (SB01G032960.1), Sb01g032970.1 (SB01G032970.1), Sb01g032980.1 (SB01G032980.1), Sb01g032990.1 (SB01G032990.1), Sb01g033015.1 (SB01G033015.1), Sb01g033420.1 (SB01G033420.1), Sb06g030800.1 (SB06G030800.1), Sb06g030800.2 (SB06G030800.2), Sb06g030800.3 (SB06G030800.3), Sb01g033520.1 (SB01G033520.1), Sb06g032320.1 (SB06G032320.1), Sb06g032360.1 (SB06G032360.1), Sb05g003970.1 (SB05G003970.1), Sb05g005530.1 (SB05G005530.1), Sb05g013840.1 (SB05G013840.1), Sb05g021550.1 (SB05G021550.1), Sb04g017830.1 (SB04G017830.1), Sb04g029950.1 (SB04G029950.1), Sb04g029960.1 (SB04G029960.1)
   enzyme: leucoanthocyanidin reductase, putative, expressed, encoded by Sb02g038520.1 (SB02G038520.1), Sb02g038530.1 (SB02G038530.1), Sb10g025740.1 (SB10G025740.1), Sb10g025770.1 (SB10G025770.1), Sb07g023130.1 (SB07G023130.1)
   enzyme: GDP-mannose 3,5-epimerase 1, putative, expressed, encoded by Sb01g021890.1 (SB01G021890.1)
   enzyme: 3-beta hydroxysteroid dehydrogenase/isomerase, putative, expressed, encoded by Sb07g023080.1 (SB07G023080.1), Sb04g037940.1 (SB04G037940.1)
   enzyme: expressed protein, encoded by Sb06g015125.1 (SB06G015125.1), Sb04g038640.1 (SB04G038640.1), Sb04g038640.2 (SB04G038640.2), Sb04g038640.3 (SB04G038640.3)
   enzyme: saccharopine dehydrogenase and related proteins, putative, expressed, encoded by Sb05g002420.1 (SB05G002420.1)
   enzyme: GDP-mannose 3,5-epimerase 2, putative, expressed, encoded by Sb05g022890.1 (SB05G022890.1), Sb05g022890.2 (SB05G022890.2)
   enzyme: 3-beta hydroxysteroid dehydrogenase/isomerase family protein, putative, expressed, encoded by Sb01g035100.1 (SB01G035100.1)
   enzyme: PCB2, putative, expressed, encoded by Sb01g035390.1 (SB01G035390.1)
   enzyme: NADH-ubiquinone oxidoreductase 39 kDa subunit, mitochondrial precursor, putative, expressed, encoded by Sb04g037200.1 (SB04G037200.1)
3. campest-4-en-3-one + O2 + NADPH => (22α)-hydroxy-campest-4-en-3-one + H2O + NADP+ (EC 1.14.13.-; RXN-4231)
   enzyme: steroid 22-alpha hydroxylase, encoded by Sb0183s002030.1 (SB0183S002030.1), Sb0183s002020.1 (SB0183S002020.1), Sb09g006260.1 (SB09G006260.1), Sb06g025830.1 (SB06G025830.1), Sb06g025820.1 (SB06G025820.1), Sb06g019600.1 (SB06G019600.1), Sb05g004900.2 (SB05G004900.2), Sb05g004900.1 (SB05G004900.1), Sb05g002580.1 (SB05G002580.1), Sb04g032020.1 (SB04G032020.1), Sb04g024310.1 (SB04G024310.1), Sb03g002870.1 (SB03G002870.1), Sb02g008740.1 (SB02G008740.1), Sb02g007800.1 (SB02G007800.1), Sb01g041900.1 (SB01G041900.1), Sb01g040500.1 (SB01G040500.1), Sb01g015040.1 (SB01G015040.1), Sb01g014350.1 (SB01G014350.1), Sb01g014340.1 (SB01G014340.1), Sb01g012860.2 (SB01G012860.2), Sb01g012860.1 (SB01G012860.1)
4. campesterol + O2 + NADPH => (22α)-hydroxy-campesterol + H2O + NADP+ (EC 1.14.13.-; RXN-4225)
   enzyme: steroid 22-alpha hydroxylase, encoded by Sb0183s002030.1 (SB0183S002030.1), Sb0183s002020.1 (SB0183S002020.1), Sb09g006260.1 (SB09G006260.1), Sb06g025830.1 (SB06G025830.1), Sb06g025820.1 (SB06G025820.1), Sb06g019600.1 (SB06G019600.1), Sb05g004900.2 (SB05G004900.2), Sb05g004900.1 (SB05G004900.1), Sb05g002580.1 (SB05G002580.1), Sb04g032020.1 (SB04G032020.1), Sb04g024310.1 (SB04G024310.1), Sb03g002870.1 (SB03G002870.1), Sb02g008740.1 (SB02G008740.1), Sb02g007800.1 (SB02G007800.1), Sb01g041900.1 (SB01G041900.1), Sb01g040500.1 (SB01G040500.1), Sb01g015040.1 (SB01G015040.1), Sb01g014350.1 (SB01G014350.1), Sb01g014340.1 (SB01G014340.1), Sb01g012860.2 (SB01G012860.2), Sb01g012860.1 (SB01G012860.1)
5. (22α)-hydroxy-campesterol => (22α)-hydroxy-campest-4-en-3-one (EC 1.1.99.M1; RXN-4226)
   no enzyme is linked to this step in the database
6. (22α)-hydroxy-campest-4-en-3-one + NADPH => (22α)-hydroxy-5α-campestan-3-one + NADP+ (EC 1.3.99.-; RXN-4229)
   enzyme: 3-oxo-5-alpha-steroid 4-dehydrogenase, encoded by Sb0459s002010.1 (SB0459S002010.1), Sb03g040050.1 (SB03G040050.1), Sb03g006070.1 (SB03G006070.1), Sb02g003510.1 (SB02G003510.1)
   follows step 3
7. campest-4-en-3-one + NADPH => (5α)-campestan-3-one + NADP+ (EC 1.3.99.-; RXN-711)
   enzyme: 3-oxo-5-alpha-steroid 4-dehydrogenase, encoded by Sb0459s002010.1 (SB0459S002010.1), Sb03g040050.1 (SB03G040050.1), Sb03g006070.1 (SB03G006070.1), Sb02g003510.1 (SB02G003510.1)
   follows step 2
8. (5α)-campestan-3-one + O2 + NADPH => (22α)-hydroxy-5α-campestan-3-one + H2O + NADP+ (EC 1.14.13.-; RXN-4230)
   enzyme: steroid 22-alpha hydroxylase, encoded by Sb0183s002030.1 (SB0183S002030.1), Sb0183s002020.1 (SB0183S002020.1), Sb09g006260.1 (SB09G006260.1), Sb06g025830.1 (SB06G025830.1), Sb06g025820.1 (SB06G025820.1), Sb06g019600.1 (SB06G019600.1), Sb05g004900.2 (SB05G004900.2), Sb05g004900.1 (SB05G004900.1), Sb05g002580.1 (SB05G002580.1), Sb04g032020.1 (SB04G032020.1), Sb04g024310.1 (SB04G024310.1), Sb03g002870.1 (SB03G002870.1), Sb02g008740.1 (SB02G008740.1), Sb02g007800.1 (SB02G007800.1), Sb01g041900.1 (SB01G041900.1), Sb01g040500.1 (SB01G040500.1), Sb01g015040.1 (SB01G015040.1), Sb01g014350.1 (SB01G014350.1), Sb01g014340.1 (SB01G014340.1), Sb01g012860.2 (SB01G012860.2), Sb01g012860.1 (SB01G012860.1)
9. (22α)-hydroxy-5α-campestan-3-one => 6-deoxocathasterone (EC 1.1; RXN-4228)
   no enzyme is linked to this step in the database
   follows step 6
10. (5α)-campestan-3-one => campestanol (EC 1.1; RXN-712)
   no enzyme is linked to this step in the database
   follows step 7
11. campestanol + O2 + NADPH => 6-deoxocathasterone + H2O + NADP+ (EC 1.14.13.-; RXN-773)
   enzyme: steroid 22-alpha hydroxylase, encoded by Sb0183s002030.1 (SB0183S002030.1), Sb0183s002020.1 (SB0183S002020.1), Sb09g006260.1 (SB09G006260.1), Sb06g025830.1 (SB06G025830.1), Sb06g025820.1 (SB06G025820.1), Sb06g019600.1 (SB06G019600.1), Sb05g004900.2 (SB05G004900.2), Sb05g004900.1 (SB05G004900.1), Sb05g002580.1 (SB05G002580.1), Sb04g032020.1 (SB04G032020.1), Sb04g024310.1 (SB04G024310.1), Sb03g002870.1 (SB03G002870.1), Sb02g008740.1 (SB02G008740.1), Sb02g007800.1 (SB02G007800.1), Sb01g041900.1 (SB01G041900.1), Sb01g040500.1 (SB01G040500.1), Sb01g015040.1 (SB01G015040.1), Sb01g014350.1 (SB01G014350.1), Sb01g014340.1 (SB01G014340.1), Sb01g012860.2 (SB01G012860.2), Sb01g012860.1 (SB01G012860.1)
12. 6-deoxocathasterone + O2 => 6-deoxoteasterone + H2O (EC 1.14.-.-; RXN-774)
   no enzyme is linked to this step in the database
   follows step 9

Genes (267): Sb01g039220.1, Sb03g006250.1, Sb01g039340.1, Sb01g039350.1, Sb03g007400.1, Sb01g039350.2, Sb03g008350.1, Sb03g008350.2, Sb03g008740.1, Sb03g008750.1, Sb03g008760.1, Sb03g009840.1, Sb03g009840.2, Sb03g011580.1, Sb03g012980.1, Sb03g016080.1, Sb03g022910.1, Sb03g022920.1, Sb03g022940.1, Sb03g022970.1, Sb03g026790.1, Sb01g041030.1, Sb03g028880.1, Sb03g028890.1, Sb03g029100.1, Sb03g029560.1, Sb03g029820.1, Sb03g037780.1, Sb03g038620.1, Sb03g038630.1, Sb03g038640.1, Sb03g039180.1, Sb03g041250.1, Sb03g042690.1, Sb03g043200.1, Sb03g043220.1, Sb03g047290.1, Sb02g002660.1, Sb01g043030.1, Sb02g011230.1, Sb02g014910.1, Sb02g021780.1, Sb02g025920.1, Sb02g025930.1, Sb02g025930.2, Sb02g028400.1, Sb02g028580.1, Sb02g028590.1, Sb02g028600.1, Sb02g028610.1, Sb02g028620.1, Sb02g028700.1, Sb02g028840.1, Sb02g028850.1, Sb02g029130.1, Sb02g029620.1, Sb02g029640.1, Sb02g029640.2, Sb02g029640.3, Sb02g029640.4, Sb02g029890.1, Sb02g030500.1, Sb02g033270.1, Sb01g044880.1, Sb01g044900.1, Sb02g038520.1, Sb02g038530.1, Sb02g041210.1, Sb02g041230.1, Sb02g041240.1, Sb02g041550.1, Sb02g042270.1, Sb01g046720.1, Sb01g003470.1, Sb01g003480.1, Sb01g005350.1, Sb01g007820.1, Sb01g010825.1, Sb01g010830.1, Sb01g010840.1, Sb01g010840.2, Sb01g013360.1, Sb01g016500.1, Sb01g021890.1, Sb10g005700.1, Sb10g005920.1, Sb10g009830.1, Sb10g009840.1, Sb10g009850.1, Sb10g012220.1, Sb10g022300.1, Sb10g024470.1, Sb10g024480.1, Sb10g024490.1, Sb10g024490.2, Sb10g024500.1, Sb10g024510.1, Sb10g024520.1, Sb10g025740.1, Sb10g025770.1, Sb01g025920.1, Sb10g027560.1, Sb10g027560.2, Sb10g027560.3, Sb10g027570.1, Sb10g027600.1, Sb10g027980.1, Sb10g027990.1, Sb10g028000.1, Sb10g028010.1, Sb10g028060.1, Sb01g048450.1, Sb09g000960.1, Sb09g003710.1, Sb09g008220.1, Sb09g018070.1, Sb09g018160.1, Sb09g018180.1, Sb09g018180.2, Sb01g048450.2, Sb01g028030.1, Sb09g024940.1, Sb01g048450.3, Sb09g029490.1, Sb08g005500.1, Sb08g007570.1, Sb08g007586.1, Sb08g007610.1, Sb08g007650.1, Sb08g016160.1, Sb08g016160.2, Sb08g016170.1, Sb08g016170.2, Sb07g002740.1, Sb07g005070.1, Sb07g018840.1, Sb07g021680.1, Sb07g023080.1, Sb07g023130.1, Sb07g024430.1, Sb07g026400.1, Sb07g026520.1, Sb07g027340.1, Sb06g000780.1, Sb01g032090.1, Sb06g002110.1, Sb06g002130.1, Sb06g002140.1, Sb06g002150.1, Sb06g002160.1, Sb06g002170.1, Sb06g005410.1, Sb06g010850.1, Sb06g011681.1, Sb06g015125.1, Sb06g015130.1, Sb06g018780.1, Sb06g018800.1, Sb06g018810.1, Sb06g018820.1, Sb06g018830.1, Sb06g019830.1, Sb06g019840.1, Sb06g019850.1, Sb06g019860.1, Sb06g019880.1, Sb01g032940.1, Sb01g032940.2, Sb06g022385.1, Sb01g032950.1, Sb06g022410.1, Sb06g022420.1, Sb06g022450.1, Sb06g022460.1, Sb06g022470.1, Sb06g022490.1, Sb06g022500.1, Sb06g022510.1, Sb01g032960.1, Sb01g032970.1, Sb01g032980.1, Sb01g032990.1, Sb01g033015.1, Sb06g026100.1, Sb06g026100.2, Sb06g028720.1, Sb06g028720.2, Sb06g029520.1, Sb06g029540.1, Sb06g029540.2, Sb06g029540.3, Sb06g029550.1, Sb01g033420.1, Sb06g029560.1, Sb06g029570.1, Sb06g029580.1, Sb06g029590.1, Sb06g029600.1, Sb06g029610.1, Sb06g029620.1, Sb06g029630.1, Sb06g030800.1, Sb06g030800.2, Sb06g030800.3, Sb01g033520.1, Sb06g032320.1, Sb06g032360.1, Sb05g002420.1, Sb01g033970.1, Sb05g003970.1, Sb05g005530.1, Sb05g013840.1, Sb05g020500.1, Sb05g021550.1, Sb05g022890.1, Sb05g022890.2, Sb01g035100.1, Sb01g035380.1, Sb01g035390.1, Sb01g035730.1, Sb04g004290.1, Sb04g005510.1, Sb04g005550.1, Sb04g010030.1, Sb04g010040.1, Sb04g011550.1, Sb04g017830.1, Sb04g023830.1, Sb01g037860.1, Sb04g029950.1, Sb04g029960.1, Sb04g030570.1, Sb04g031900.1, Sb04g035630.1, Sb04g036770.1, Sb04g036780.1, Sb04g037200.1, Sb04g037940.1, Sb04g038640.1, Sb04g038640.2, Sb04g038640.3, Sb01g039050.1, Sb0183s002030.1, Sb0183s002020.1, Sb09g006260.1, Sb06g025830.1, Sb06g025820.1, Sb06g019600.1, Sb05g004900.2, Sb05g004900.1, Sb05g002580.1, Sb04g032020.1, Sb04g024310.1, Sb03g002870.1, Sb02g008740.1, Sb02g007800.1, Sb01g041900.1, Sb01g040500.1, Sb01g015040.1, Sb01g014350.1, Sb01g014340.1, Sb01g012860.2, Sb01g012860.1, Sb0459s002010.1, Sb03g040050.1, Sb03g006070.1, Sb02g003510.1

Identifier: PWY-2582
Synonyms: brassinosteroid biosynthesis - C-22 oxidation branch
Pathway class: Brassinosteroids
Linked pathways: 6-deoxoteasterone -> brassinosteroid biosynthesis I; campesterol -> sterol biosynthesis
Expected taxonomic range: Embryophyta
Evidence: computational
